# Foxq1
Organism: Rattus norvegicus (translated from human by orthology)
Evidence: text mining, prediction, high-throughput screens or automatic expansion of pathway diagrams; not curated as such by hand
Identifier: A0A8I5Y7M5

Text-mined or predicted regulation:
1. Foxq1 induces transcription of Foxq1 [ExTRI; PMID 23383267]
2. Nacc1 (Nucleus accumbens-associated protein 1) induces transcription of Foxq1 [ExTRI; PMID 24200849]
3. Transcription factors without a cited paper, each regulates transcription of Foxq1: A0A8I5ZMQ8, Egr1, Gata2, Gata3, Tfap2c [PAZAR, DoRothEA confidence D]; A6JX14, Cux1, Elf3, Gata6, Hnf1b, Hnf4g, Nr1h2, Prox1, Snai2, Sox13, Sox9, Tfap2a [ReMap, DoRothEA confidence D]; Foxa1 [ENCODE-proximal, PAZAR, DoRothEA confidence D]; Hnf4a [PAZAR, ReMap, DoRothEA confidence B]; Klf5 [ARACNe-GTEx, JASPAR, ReMap, DoRothEA confidence B]